EMBL GEMs Lactobacillus silagei JCM 19001 IWT126: 4 hydroxyphenylacetate catabolism
Organism: Lactobacillus silagei JCM 19001 IWT126
5 reactions and 3 genes.
The model file names no subsystems; reactions are grouped by the subsystem or pathway that their identifiers have in BiGG, VMH, KEGG or MetaCyc, so a group may be only a fragment of its pathway.

1. 2hh24dd hydratase (2HH24DDH)
   H2O + 2-Hydroxyhepta-2-4-dienedioate => 4-Hydroxy-2-ketopimelate  (cytosol)
   Genes: WP_054655716.1 or WP_089136149.1

2. 4h2kpi Lyase (4H2KPILY), EC 4.1.2.52
   4-Hydroxy-2-ketopimelate => Pyruvate + Succinic semialdehyde  (cytosol)
   Genes: WP_054654796.1

3. 4 hydroxyphenylacetate 3 monooxygenase FADH2 (4HOXPACMOF), EC 1.14.14.9
   Flavin adenine dinucleotide reduced + O2 + 4-Hydroxyphenylacetate => Flavin adenine dinucleotide oxidized + H2O + 3-4-Dihydroxyphenylacetate  (cytosol)

4. 3 4 dihydroxyphenylacetate 2 3 dioxygenase (DHPDO), EC 1.13.11.15
   O2 + 3-4-Dihydroxyphenylacetate => H+ + 2-Hydroxy-5-carboxymethylmuconate-Semialdehyde  (cytosol)

5. 5 carboxymethyl 2 hydroxymuconate delta isomerase (CMHMI), EC 5.3.3.10
   5-Carboxymethyl-2-hydroxymuconate => 5-Carboxy-2-oxohept-3-enedioate  (cytosol)

Genes: WP_054655716.1, WP_089136149.1, WP_054654796.1